Isopentenyl diphosphate biosynthesis via DXP pathway in Antricoccus suffuscus

Class: Isoprenoid biosynthesis. Proteins placed by automatic annotation (unreviewed entries).

Sub-pathway: isopentenyl diphosphate from 1-deoxy-D-xylulose 5-phosphate
Step 1 of 6: 1-deoxy-D-xylulose-5-phosphate reductoisomerase (EC 1.1.1.267). Genes: dxr (CLV47_102245, A0A2T1A4Y7)
  2-C-methyl-D-erythritol 4-phosphate + NADP(+) = 1-deoxy-D-xylulose 5-phosphate + NADPH + H(+) [RHEA:13717]
Step 3 of 6: 4-(cytidine 5'-diphospho)-2-C-methyl-D-erythritol kinase (EC 2.7.1.148). Genes: ispE (CLV47_10750, A0A2T1A069)
  4-CDP-2-C-methyl-D-erythritol + ATP = 4-CDP-2-C-methyl-D-erythritol 2-phosphate + ADP + H(+) [RHEA:18437]
Step 4 of 6: 2-C-methyl-D-erythritol 2,4-cyclodiphosphate synthase (EC 4.6.1.12). Genes: ispF (CLV47_103266, A0A2T1A4F9)
  4-CDP-2-C-methyl-D-erythritol 2-phosphate = 2-C-methyl-D-erythritol 2,4-cyclic diphosphate + CMP [RHEA:23864]
Step 5 of 6: (E)-4-hydroxy-3-methylbut-2-enyl-diphosphate synthase (flavodoxin) (EC 1.17.7.3). Genes: ispG (CLV47_102247, A0A2T1A4N4)
  (2E)-4-hydroxy-3-methylbut-2-enyl diphosphate + oxidized [flavodoxin] + H2O + 2 H(+) = 2-C-methyl-D-erythritol 2,4-cyclic diphosphate + reduced [flavodoxin] [RHEA:43604]
Step 6 of 6: 4-hydroxy-3-methylbut-2-enyl diphosphate reductase (EC 1.17.7.4). Genes: ispH (CLV47_11228, A0A2T0ZXA5), ispH (CLV47_112121, A0A2T0ZYC7)
  dimethylallyl diphosphate + 2 oxidized [2Fe-2S]-[ferredoxin] + H2O = (2E)-4-hydroxy-3-methylbut-2-enyl diphosphate + 2 reduced [2Fe-2S]-[ferredoxin] + 2 H(+) [RHEA:24825]
  isopentenyl diphosphate + 2 oxidized [2Fe-2S]-[ferredoxin] + H2O = (2E)-4-hydroxy-3-methylbut-2-enyl diphosphate + 2 reduced [2Fe-2S]-[ferredoxin] + 2 H(+) [RHEA:24488]
